Organism: Zea mays
Source: MapMan bin assignment (PLAZA 5.0)

Genes assigned to this bin (10):
LOC100277866, Zm00001eb363790, LOC100383524, Zm00001eb150080, LOC103640485, LOC100279315, LOC103626058, LOC103636621, LOC100275681, LOC100275600

MapMan bin: Multi-process regulation > Rop-GTPase regulatory system > ROP GTPase effector activities > GTPase effector (BDR)
Identifier: 27.4.5.3
Parent bin: Multi-process regulation > Rop-GTPase regulatory system > ROP GTPase effector activities
